XMP biosynthesis via de novo pathway in Desulfolutivibrio sulfodismutans

Class: Purine metabolism. Proteins placed by automatic annotation (unreviewed entries).

Sub-pathway: XMP from IMP
Step 1 of 1: IMP dehydrogenase (EC 1.1.1.205). Genes: guaB (G3N56_09625, A0A7K3NLD0)
  IMP + NAD(+) + H2O = XMP + NADH + H(+) [RHEA:11708]
